# Glycine, serine and threonine metabolism - Allobosea vestrisii
KEGG pathway bves00260
Organism: Allobosea vestrisii (Prokaryotes > Bacteria > Alphaproteobacteria > Allobosea)
Derived from the reference map by orthology, which does not show that the pathway is active here.
Class: Metabolism > Amino acid metabolism

[Threonine biosynthesis, aspartate => homoserine => threonine (module M00018, complete in this genome)]
1. L-Aspartate => 4-Phospho-L-aspartate. ATP + L-Aspartate <=> ADP + 4-Phospho-L-aspartate (R00480, EC 2.7.2.4). Catalysed by aspartate kinase: QO058_26700.
2. 4-Phospho-L-aspartate => L-Aspartate 4-semialdehyde. L-Aspartate 4-semialdehyde + Orthophosphate + NADP+ <=> 4-Phospho-L-aspartate + NADPH + H+ (R02291, EC 1.2.1.11). Catalysed by aspartate-semialdehyde dehydrogenase: QO058_09165.
3. L-Aspartate 4-semialdehyde <=> L-Homoserine. L-Homoserine + NAD+ <=> L-Aspartate 4-semialdehyde + NADH + H+ (R01773, EC 1.1.1.3). Catalysed by homoserine dehydrogenase: QO058_27905. Alternatively: L-Homoserine + NADP+ <=> L-Aspartate 4-semialdehyde + NADPH + H+ (R01775, EC 1.1.1.3). Catalysed by homoserine dehydrogenase: QO058_27905.
4. L-Homoserine => O-Phospho-L-homoserine. ATP + L-Homoserine <=> ADP + O-Phospho-L-homoserine (R01771, EC 2.7.1.39). Catalysed by homoserine kinase type II: QO058_22875.
5. O-Phospho-L-homoserine => L-Threonine. O-Phospho-L-homoserine + H2O <=> L-Threonine + Orthophosphate (R01466, EC 4.2.3.1). Catalysed by threonine synthase: QO058_07740, thrC (QO058_22940), QO058_30575.

[Betaine degradation, bacteria, betaine => pyruvate (module M00975, complete in this genome)]
1. Betaine => N,N-Dimethylglycine. Betaine + NADH + H+ + Oxygen <=> N,N-Dimethylglycine + NAD+ + Formaldehyde + H2O (R13016, EC 1.14.13.251). Catalysed by glycine betaine monooxygenase A: QO058_28685; glycine betaine monooxygenase B: QO058_28680.
2. N,N-Dimethylglycine => Sarcosine. N,N-Dimethylglycine + Tetrahydrofolate + Electron-transferring flavoprotein <=> Sarcosine + 5,10-Methylenetetrahydrofolate + Reduced electron-transferring flavoprotein (R01565, EC 1.5.8.4). Catalysed by dimethylglycine dehydrogenase: QO058_28675.
3. Sarcosine => Glycine. Sarcosine + H2O + Oxygen <=> Glycine + Formaldehyde + Hydrogen peroxide (R00610, EC 1.5.3.1). Catalysed by sarcosine oxidase: solA (QO058_25915).
4. Glycine <=> L-Serine. 5,10-Methylenetetrahydrofolate + Glycine + H2O <=> Tetrahydrofolate + L-Serine (R00945, EC 2.1.2.1). Catalysed by glycine hydroxymethyltransferase: glyA (QO058_27055), QO058_27375.
5. L-Serine => Pyruvate. L-Serine <=> Pyruvate + Ammonia (R00220, EC 4.3.1.19). Catalysed by threonine dehydratase: QO058_03200, eutB (QO058_09745), QO058_12665, QO058_14910, QO058_22415, QO058_26995.

[Ectoine degradation, ectoine => aspartate (module M00919, complete in this genome)]
1. Ectoine => N(alpha)-Acetyl-L-2,4-diaminobutyrate. Ectoine + H2O <=> N(alpha)-Acetyl-L-2,4-diaminobutyrate (R09800, EC 3.5.4.44). Catalysed by ectoine hydrolase: doeA (QO058_09735), QO058_29735.
2. N(alpha)-Acetyl-L-2,4-diaminobutyrate => L-2,4-Diaminobutanoate. N(alpha)-Acetyl-L-2,4-diaminobutyrate + H2O <=> L-2,4-Diaminobutanoate + Acetate (R09801, EC 3.5.1.125). Catalysed by N2-acetyl-L-2,4-diaminobutanoate deacetylase: doeB (QO058_09730), QO058_10195, QO058_27775.
3. L-2,4-Diaminobutanoate => L-Aspartate 4-semialdehyde. L-Glutamate + L-Aspartate 4-semialdehyde <=> 2-Oxoglutarate + L-2,4-Diaminobutanoate (R06977, EC 2.6.1.76). Catalysed by L-2,4-diaminobutyrate transaminase: QO058_09700.
4. L-Aspartate 4-semialdehyde => L-Aspartate. L-Aspartate 4-semialdehyde + NAD+ + H2O <=> L-Aspartate + NADH + H+ (R09805, EC 1.2.1.-). Catalysed by aspartate-semialdehyde dehydrogenase: QO058_09705.

[Serine biosynthesis, glycerate-3P => serine (module M00020, complete in this genome)]
1. 3-Phospho-D-glycerate <=> 3-Phosphonooxypyruvate. 3-Phospho-D-glycerate + NAD+ <=> 3-Phosphonooxypyruvate + NADH + H+ (R01513, EC 1.1.1.95). Catalysed by D-3-phosphoglycerate dehydrogenase / 2-oxoglutarate reductase: QO058_00080, serA (QO058_08125), serA (QO058_15125).
2. 3-Phosphonooxypyruvate <=> O-Phospho-L-serine. O-Phospho-L-serine + 2-Oxoglutarate <=> 3-Phosphonooxypyruvate + L-Glutamate (R04173, EC 2.6.1.52). Catalysed by phosphoserine aminotransferase: QO058_08120.
3. O-Phospho-L-serine => L-Serine. O-Phospho-L-serine + H2O <=> L-Serine + Orthophosphate (R00582, EC 3.1.3.3). Catalysed by phosphoserine phosphatase: serB (QO058_05515).

[Glycine cleavage system (module M00621, complete in this genome)]
1. Glycine + Lipoylprotein <=> [Protein]-S8-aminomethyldihydrolipoyllysine + CO2 (R03425, EC 1.4.4.2). Catalysed by glycine cleavage system P protein (glycine dehydrogenase) subunit 1: gcvPA (QO058_23005); glycine cleavage system P protein (glycine dehydrogenase) subunit 2: gcvPB (QO058_23010).
2. [Protein]-S8-aminomethyldihydrolipoyllysine + Tetrahydrofolate <=> Dihydrolipoylprotein + 5,10-Methylenetetrahydrofolate + Ammonia (R04125, EC 2.1.2.10). Catalysed by glycine cleavage system T protein (aminomethyltransferase): gcvT (QO058_22995).
3. Dihydrolipoylprotein => Lipoylprotein. Dihydrolipoylprotein + NAD+ <=> Lipoylprotein + NADH + H+ (R03815, EC 1.8.1.4). Catalysed by dihydrolipoyl dehydrogenase: lpdA (QO058_00940), lpdA (QO058_09040), lpdA (QO058_13795).
4. From the substrate of step 2: Glycine + Tetrahydrofolate => Ammonia + 5,10-Methylenetetrahydrofolate. Glycine + Tetrahydrofolate + NAD+ <=> 5,10-Methylenetetrahydrofolate + Ammonia + CO2 + NADH + H+ (R01221, EC 1.4.1.27). Catalysed by glycine cleavage system P protein (glycine dehydrogenase) subunit 1: gcvPA; glycine cleavage system P protein (glycine dehydrogenase) subunit 2: gcvPB; dihydrolipoyl dehydrogenase: lpdA; glycine cleavage system T protein (aminomethyltransferase): gcvT; glycine cleavage system H protein: gcvH (QO058_23000).

[Further reactions]
  Betaine aldehyde => Betaine. Betaine aldehyde + NAD+ + H2O <=> Betaine + NADH + 2 H+ (R02565, EC 1.2.1.8). Catalysed by betaine-aldehyde dehydrogenase: QO058_19465.
  Betaine aldehyde => Betaine. Betaine aldehyde + NADP+ + H2O <=> Betaine + NADPH + 2 H+ (R02566, EC 1.2.1.8). Catalysed by betaine-aldehyde dehydrogenase: QO058_19465.
  5-Hydroxyectoine <=> (2S,3S)-2-Acetamido-3-hydroxy-4-aminobutyrate. 5-Hydroxyectoine + H2O <=> (2S,3S)-2-Acetamido-3-hydroxy-4-aminobutyrate (R13638, EC 3.5.4.44). Catalysed by ectoine hydrolase: doeA, QO058_29735.
  (2S,3S)-2-Acetamido-3-hydroxy-4-aminobutyrate => 4-Amino-L-allothreonine. (2S,3S)-2-Acetamido-3-hydroxy-4-aminobutyrate + H2O <=> 4-Amino-L-allothreonine + Acetate (R13639, EC 3.5.1.125). Catalysed by N2-acetyl-L-2,4-diaminobutanoate deacetylase: doeB, QO058_10195, QO058_27775.
  L-Threonine <=> Glycine. L-Threonine <=> Glycine + Acetaldehyde (R00751, EC 4.1.2.48). Catalysed by threonine aldolase: QO058_13130.
  Glycine <=> L-2-Amino-3-oxobutanoic acid. Acetyl-CoA + Glycine <=> CoA + L-2-Amino-3-oxobutanoic acid (R00371, EC 2.3.1.29). Catalysed by glycine C-acetyltransferase: QO058_11375.
  Aminoacetone => Methylglyoxal. Aminoacetone + H2O + Oxygen <=> Methylglyoxal + Ammonia + Hydrogen peroxide (R02529, EC 1.4.3.4). Catalysed by monoamine oxidase: QO058_04390.
  Glycine <=> Glyoxylate. Glycine + 2-Oxoglutarate <=> Glyoxylate + L-Glutamate (R00372, EC 2.6.1.44). Catalysed by alanine-glyoxylate transaminase / serine-glyoxylate transaminase / serine-pyruvate transaminase: QO058_05260, QO058_21970.
  Glycine => 5-Aminolevulinate. Succinyl-CoA + Glycine <=> 5-Aminolevulinate + CoA + CO2 (R00830, EC 2.3.1.37). Catalysed by 5-aminolevulinate synthase: hemA (QO058_16045).
  Glycine <=> L-Allothreonine. L-Allothreonine <=> Glycine + Acetaldehyde (R06171, EC 4.1.2.48). Catalysed by threonine aldolase: QO058_13130.
  L-Threonine => 2-Oxobutanoate. L-Threonine <=> 2-Oxobutanoate + Ammonia (R00996, EC 4.3.1.19). Catalysed by threonine dehydratase: QO058_03200, eutB, QO058_12665, QO058_14910, QO058_22415, QO058_26995.
  L-Threonine => L-2-Amino-3-oxobutanoic acid. L-Threonine + NAD+ <=> L-2-Amino-3-oxobutanoic acid + NADH + H+ (R01465, EC 1.1.1.103). Catalysed by threonine 3-dehydrogenase: QO058_07680.
  L-Serine <=> Hydroxypyruvate. L-Serine + Pyruvate <=> Hydroxypyruvate + L-Alanine (R00585, EC 2.6.1.51). Catalysed by alanine-glyoxylate transaminase / serine-glyoxylate transaminase / serine-pyruvate transaminase: QO058_05260, QO058_21970.
  L-Serine <=> Glycine. L-Serine + Glyoxylate <=> Hydroxypyruvate + Glycine (R00588, EC 2.6.1.45). Catalysed by alanine-glyoxylate transaminase / serine-glyoxylate transaminase / serine-pyruvate transaminase: QO058_05260, QO058_21970.
  L-Serine <=> D-Serine (R00589, EC 5.1.1.10). Catalysed by amino-acid racemase: QO058_05500, QO058_27335.
  D-Serine <=> Pyruvate. D-Serine <=> Pyruvate + Ammonia (R00221, EC 4.3.1.18). Catalysed by D-serine dehydratase: QO058_00135.
  L-Serine => Phosphatidylserine. CDP-diacylglycerol + L-Serine <=> CMP + Phosphatidylserine (R01800, EC 2.7.8.8). Catalysed by CDP-diacylglycerol---serine O-phosphatidyltransferase: QO058_26345.
  L-Serine => L-Tryptophan. L-Serine + Indoleglycerol phosphate <=> L-Tryptophan + D-Glyceraldehyde 3-phosphate + H2O (R02722, EC 4.2.1.20). Catalysed by tryptophan synthase alpha chain: trpA (QO058_17555); tryptophan synthase beta chain: trpB (QO058_17570).
  D-Glycerate <=> Hydroxypyruvate. D-Glycerate + NAD+ <=> Hydroxypyruvate + NADH + H+ (R01388, EC 1.1.1.81). Catalysed by glyoxylate/hydroxypyruvate reductase: QO058_11765, QO058_16685.
  D-Glycerate <=> Hydroxypyruvate. D-Glycerate + NADP+ <=> Hydroxypyruvate + NADPH + H+ (R01392, EC 1.1.1.79, 1.1.1.81). Catalysed by glyoxylate/hydroxypyruvate reductase: QO058_11765, QO058_16685.
  D-Glycerate => 2-Phospho-D-glycerate. D-Glycerate + ATP <=> 2-Phospho-D-glycerate + ADP (R08572, EC 2.7.1.165). Catalysed by glycerate 2-kinase: QO058_19130; glycerate 2-kinase: QO058_08825.
  2-Phospho-D-glycerate <=> 3-Phospho-D-glycerate (R01518, EC 5.4.2.12). Catalysed by 2,3-bisphosphoglycerate-independent phosphoglycerate mutase: gpmI (QO058_07180).

[Modules complete in this genome]
  Serine biosynthesis, glycerate-3P => serine (M00020)
  Threonine biosynthesis, aspartate => homoserine => threonine (M00018)
  Glycine cleavage system (M00621)
  Betaine degradation, bacteria, betaine => pyruvate (M00975)
  Ectoine degradation, ectoine => aspartate (M00919)
